Path2Models BMID000000142380: Fatty acid elongation
Organism: uncultured Sulfuricurvum sp. RIFRC-1
1 reaction and 1 gene.
The model assigns no subsystems; reactions are grouped by the KEGG pathway of their KEGG reaction, so a group may be only a fragment of its pathway. Arrows are two-way because the pipeline did not curate directions.

1. Palmitoyl-CoA hydrolase (MNXR1988_i), EC 3.1.2.2, 3.1.2.22
   H2O + palmitoyl-CoA ⇌ H(+) + palmitate + CoA  (intracellular)
   Genes: B649_01125
   KEGG R01274